L-threonine biosynthesis in Stenotrophomonas beteli

Class: Amino-acid biosynthesis. Proteins placed by automatic annotation (unreviewed entries).

Sub-pathway: L-threonine from L-aspartate
Step 1 of 5: aspartate kinase (EC 2.7.2.4); homoserine dehydrogenase (EC 1.1.1.3). Genes: ARC23_10355 (A0A0R0B9F7)
  L-aspartate + ATP = 4-phospho-L-aspartate + ADP [RHEA:23776]
  L-homoserine + NAD(+) = L-aspartate 4-semialdehyde + NADH + H(+) [RHEA:15757]
  L-homoserine + NADP(+) = L-aspartate 4-semialdehyde + NADPH + H(+) [RHEA:15761]
Step 2 of 5: aspartate-semialdehyde dehydrogenase (EC 1.2.1.11). Genes: asd (ARC23_03980, A0A0R0BJE8)
  L-aspartate 4-semialdehyde + phosphate + NADP(+) = 4-phospho-L-aspartate + NADPH + H(+) [RHEA:24284]
Step 3 of 5: homoserine dehydrogenase (EC 1.1.1.3). Genes: ARC23_13645 (A0A0R0B7H6)
  L-homoserine + NAD(+) = L-aspartate 4-semialdehyde + NADH + H(+) [RHEA:15757]
  L-homoserine + NADP(+) = L-aspartate 4-semialdehyde + NADPH + H(+) [RHEA:15761]
Step 4 of 5: homoserine kinase (EC 2.7.1.39). Genes: thrB (ARC23_10350, A0A0R0BBZ3)
  L-homoserine + ATP = O-phospho-L-homoserine + ADP + H(+) [RHEA:13985]

Not placed at a step:
Other members. Genes: ARC23_08890 (A0A0R0B3M6)
